A KEGG organism pathway
Organism: Pan paniscus (bonobo) (Eukaryotes > Animals > Mammals > Primates)
Projected from a reference pathway through KEGG orthologs, so not all of it need apply to this organism.

## Interactions and regulation (reference wiring, genes placed by orthology)
  Key: -> activation, -| inhibition, => induced expression, =| repressed expression, --- binding, -+- dissociation, ..> indirect effect, -/- lost interaction, ... state change.
  C2 -> C3
  C3 -> C3AR1
  C3AR1 -> NFKB1/RELA (indirect effect)
  NFKB1/RELA -/- NFKBIA
  NFKB1/RELA => TNF; IL1B; IL6; IL12A/IL12B; CXCL8
  C4B/C4A -> C3
  C5 -> C5AR1
  C5AR1 -> NFKB1/RELA (indirect effect)
  CD14 -> TLR4
  TLR4 -> the complex of MYD88 + TIRAP
  Ethanol -> C1QA/C1QB/C1QC
  Ethanol -> IL17A (indirect effect)
  IL17A -> the complex of IL17RA + IL17RC
  the complex of IL17RA + IL17RC -> NFKBIA (indirect effect)
  the complex of LY96 + TLR4 -> TICAM1
  TICAM1 -> the complex of TRAF3 + TRAF6
  MYD88 -> the complex of IRAK1 + IRAK4
  the complex of IRAK1 + IRAK4 -> TRAF6
  TRAF6 -> the complex of MAP3K7 + TAB1 + TAB2
  the complex of MAP3K7 + TAB1 + TAB2 -> CHUK group (CHUK, IKBKB, IKBKG, 117977645 [IKBKG]) (phosphorylation)
  CHUK group phosphorylates NFKBIA
  TRAF3 -> the complex of TBK1 + IKBKE
  the complex of TBK1 + IKBKE -> IRF3 (phosphorylation)
  IRF3 => IFNA6 group (IFNA6, IFNA8, 100967539 [IFNA], 100968231 [IFNA], 100968579 [IFNA], 100968923 [IFNA], 100969275 [IFNA], 100969624 [IFNA], 100970300 [IFNA], 100970658 [IFNA], 100972005 [IFNA], 100972354 [IFNA], 100973049 [IFNA], 100995734 [IFNA], 117981650 [IFNA], 117981651 [IFNA], 117981652 [IFNA], 117981653 [IFNA]); IFNB1
  NFKB1/RELA => CXCL3/100976904 [CXCL1_2_3]
  FASLG -> FAS
  FAS -> FADD
  FADD -> CASP8
  CASP8 -> CASP3
  TNF -> TNFRSF1A
  TNFRSF1A -> the complex of FADD + TRADD; the complex of RIPK1 + TRADD
  TNFRSF1A -> SREBF1 (indirect effect)
  the complex of FADD + TRADD -> CASP8
  the complex of RIPK1 + TRADD -> the complex of MAP3K7 + TAB3 + TAB2
  the complex of MAP3K7 + TAB3 + TAB2 -> CHUK group (phosphorylation)
  SREBF1 -> SREBF1 (indirect effect)
  SREBF1 => FASN; ACACA; SCD/SCD5; LPIN3/LPIN1/LPIN2
  TRA2A/TRA2B -> LPIN3/LPIN1/LPIN2
  LPIN3/LPIN1/LPIN2 -> the complex of PPARA + PPARGC1A
  LPIN3/LPIN1/LPIN2 -| SREBF1
  the complex of PPARA + PPARGC1A => CPT1A; ACADVL; ACADM; ACOX3/ACOX1; FABP1
  ADIPOQ -> ADIPOR1/ADIPOR2/100972242 [ADIPOR]
  ADIPOR1/ADIPOR2/100972242 [ADIPOR] -> Calcium cation (indirect effect)
  Calcium cation -> CAMKK2
  CAMKK2 -> PRKAA1 group (PRKAA1, PRKAA2, PRKAB2, PRKAB1, PRKAG2, PRKAG3, PRKAG1) (phosphorylation)
  PRKAA1 group -> PPARGC1A; MLYCD (phosphorylation)
  PRKAA1 group -| ACACB; ACACA (phosphorylation)
  PRKAA1 group -> NAD+
  PRKAA1 group -| SREBF1 (indirect effect)
  NAD+ -> SIRT1
  Ethanol -| ADIPOR1/ADIPOR2/100972242 [ADIPOR]; PRKAA1 group (indirect effect)
  Ethanol -> NOX4/117975111 [NOX4]
  NOX4/117975111 [NOX4] -> Reactive oxygen species
  Reactive oxygen species -| AKT3/AKT1/AKT2
  Reactive oxygen species -> MAP3K5; MAP2K6/100975020 [MAP2K3]/117978302 [MAP2K3]; MAP3K14
  MAP3K5 -> MAP2K4/MAP2K7
  MAP2K4/MAP2K7 -> MAPK8/MAPK10/MAPK9 (phosphorylation)
  AKT3/AKT1/AKT2 -> CTNNB1 (phosphorylation)
  AKT3/AKT1/AKT2 -| GSK3B (phosphorylation)
  GSK3B -| CTNNB1 (phosphorylation)
  CTNNB1 -> TCF7 group (TCF7, TCF7L1, TCF7L2, LEF1)
  TCF7 group => CCND1
  MAP2K6/100975020 [MAP2K3]/117978302 [MAP2K3] -> MAPK11 group (MAPK11, MAPK12, MAPK13, MAPK14)
  MAP3K14 -> CHUK group
  NFKBIA -/- RELA/NFKB1
  Acetaldehyde -| PRKAA1 group (indirect effect)
  Malonyl-CoA -| CPT1A/CPT1B/CPT1C
  Reactive oxygen species -| PRKAA1 group (indirect effect)

## Genes
  ADH5 (100969269): alcohol dehydrogenase class-3 [K00121; EC 1.1.1.284, 1.1.1.1]
  134730598: S-(hydroxymethyl)glutathione dehydrogenase / alcohol dehydrogenase [K00121; EC 1.1.1.284, 1.1.1.1]
  ALDH3A2 (100969562): aldehyde dehydrogenase family 3 member A2 isoform X3 [K00128; EC 1.2.1.3]
  ALDH2 (100970208): aldehyde dehydrogenase, mitochondrial [K00128; EC 1.2.1.3]
  ALDH1B1 (100981893): aldehyde dehydrogenase X, mitochondrial [K00128; EC 1.2.1.3]
  ALDH9A1 (100993750): 4-trimethylaminobutyraldehyde dehydrogenase [K00149; EC 1.2.1.47, 1.2.1.3]
  ACOX3 (100973171): peroxisomal acyl-coenzyme A oxidase 3 [K00232; EC 1.3.3.6]
  ACOX1 (100984758): peroxisomal acyl-coenzyme A oxidase 1 isoform X1 [K00232; EC 1.3.3.6]
  ACADM (100986310): medium-chain specific acyl-CoA dehydrogenase, mitochondrial isoform X1 [K00249; EC 1.3.8.7]
  SCD (100968188): acyl-CoA desaturase [K00507; EC 1.14.19.1]
  SCD5 (100971802): stearoyl-CoA desaturase 5 [K00507; EC 1.14.19.1]
  FASN (100985873): fatty acid synthase [K00665; EC 2.3.1.85]
  C2 (103783827): complement C2 isoform X1 [K01332; EC 3.4.21.43]
  MLYCD (100981671): malonyl-CoA decarboxylase, mitochondrial [K01578; EC 4.1.1.9]
  ACACB (100985999): acetyl-CoA carboxylase 2 isoform X4 [K01946; EC 6.4.1.2, 6.3.4.14, 2.1.3.15]
  CTNNB1 (100982035): catenin beta-1 isoform X1 [K02105]
  CASP3 (100974934): caspase-3 isoform X1 [K02187; EC 3.4.22.56]
  FADD (100968673): FAS-associated death domain protein [K02373]
  NFKB1 (100979341): nuclear factor NF-kappa-B p105 subunit isoform X1 [K02580]
  TCF7 (100980839): transcription factor 7 isoform X2 [K02620]
  RIPK1 (100991521): receptor-interacting serine/threonine-protein kinase 1 isoform X3 [K02861; EC 2.7.11.1]
  GSK3B (100972306): glycogen synthase kinase-3 beta isoform X2 [K03083; EC 2.7.11.26]
  TNF (100977674): tumor necrosis factor [K03156]
  TNFRSF1A (100983212): tumor necrosis factor receptor superfamily member 1A [K03158]
  TRADD (100989209): tumor necrosis factor receptor type 1-associated DEATH domain protein isoform X1 [K03171]
  TRAF3 (100980798): TNF receptor-associated factor 3 isoform X1 [K03174]
  TRAF6 (100983960): TNF receptor-associated factor 6 [K03175; EC 2.3.2.27]
  C1QA (100993798): complement C1q subcomponent subunit A [K03986]
  C1QB (100994127): complement C1q subcomponent subunit B [K03987]
  C1QC (112440503): complement C1q subcomponent subunit C [K03988]
  C4B (100988452): complement C4-B [K03989]
  C4A (117980567): complement C4-A [K03989]
  C3 (100982432): complement C3 [K03990]
  C5 (100986224): complement C5 isoform X1 [K03994]
  C3AR1 (100990231): C3a anaphylatoxin chemotactic receptor [K04009]
  C5AR1 (100975182): C5a anaphylatoxin chemotactic receptor 1 [K04010]
  FASLG (100970360): tumor necrosis factor ligand superfamily member 6 [K04389]
  FAS (100988526): tumor necrosis factor receptor superfamily member 6 isoform X3 [K04390]
  CD14 (100972677): monocyte differentiation antigen CD14 [K04391]
  CASP8 (100978497): caspase-8 isoform X1 [K04398; EC 3.4.22.61]
  TAB1 (100985128): TGF-beta-activated kinase 1 and MAP3K7-binding protein 1 [K04403]
  TAB2 (100992480): TGF-beta-activated kinase 1 and MAP3K7-binding protein 2 isoform X1 [K04404]
  MAP3K5 (100991014): mitogen-activated protein kinase kinase kinase 5 isoform X2 [K04426; EC 2.7.11.25]
  MAP3K7 (100974026): mitogen-activated protein kinase kinase kinase 7 isoform X1 [K04427; EC 2.7.11.25]
  MAP2K4 (100991495): dual specificity mitogen-activated protein kinase kinase 4 isoform X1 [K04430; EC 2.7.12.2]
  MAP2K7 (100989537): dual specificity mitogen-activated protein kinase kinase 7 isoform X1 [K04431; EC 2.7.12.2]
  100975020: dual specificity mitogen-activated protein kinase kinase 3 isoform X5 [K04432; EC 2.7.12.2]
  117978302: dual specificity mitogen-activated protein kinase kinase 3 isoform X1 [K04432; EC 2.7.12.2]
  MAP2K6 (100972424): dual specificity mitogen-activated protein kinase kinase 6 isoform X2 [K04433; EC 2.7.12.2]
  MAPK8 (100982480): mitogen-activated protein kinase 8 isoform X1 [K04440; EC 2.7.11.24]
  MAPK10 (100984173): mitogen-activated protein kinase 10 isoform X5 [K04440; EC 2.7.11.24]
  MAPK9 (100990080): mitogen-activated protein kinase 9 isoform X1 [K04440; EC 2.7.11.24]
  MAPK11 (100980937): mitogen-activated protein kinase 11 isoform X1 [K04441; EC 2.7.11.24]
  MAPK12 (100981268): mitogen-activated protein kinase 12 isoform X1 [K04441; EC 2.7.11.24]
  MAPK13 (100982544): mitogen-activated protein kinase 13 isoform X4 [K04441; EC 2.7.11.24]
  MAPK14 (100983649): mitogen-activated protein kinase 14 isoform X4 [K04441; EC 2.7.11.24]
  AKT3 (100969217): RAC-gamma serine/threonine-protein kinase isoform X3 [K04456; EC 2.7.11.1]
  AKT1 (100969444): RAC-alpha serine/threonine-protein kinase [K04456; EC 2.7.11.1]
  AKT2 (100991804): RAC-beta serine/threonine-protein kinase isoform X1 [K04456; EC 2.7.11.1]
  MAP3K14 (100984930): mitogen-activated protein kinase kinase kinase 14 isoform X2 [K04466; EC 2.7.11.25]
  CHUK (100995228): inhibitor of nuclear factor kappa-B kinase subunit alpha isoform X1 [K04467; EC 2.7.11.10]
  TCF7L1 (100968002): transcription factor 7-like 1 isoform X1 [K04490]
  TCF7L2 (100978424): transcription factor 7-like 2 isoform X1 [K04491]
  LEF1 (100995847): lymphoid enhancer-binding factor 1 isoform X2 [K04492]
  CCND1 (100995605): G1/S-specific cyclin-D1 isoform X2 [K04503]
  IL1B (100993613): interleukin-1 beta [K04519]
  MYD88 (100996159): myeloid differentiation primary response protein MyD88 [K04729]
  IRAK1 (100981891): interleukin-1 receptor-associated kinase 1 isoform X2 [K04730; EC 2.7.11.1]
  IRAK4 (100968191): interleukin-1 receptor-associated kinase 4 isoform X1 [K04733; EC 2.7.11.1]
  NFKBIA (100972867): NF-kappa-B inhibitor alpha [K04734]
  RELA (100988429): transcription factor p65 isoform X1 [K04735]
  IL17RA (100967401): interleukin-17 receptor A [K05164]
  IL17RC (100985363): interleukin-17 receptor C isoform X25 [K05166]
  LBP (100988301): lipopolysaccharide-binding protein isoform X2 [K05399]
  LY96 (100993692): lymphocyte antigen 96 [K05400]
  TIRAP (100975220): toll/interleukin-1 receptor domain-containing adapter protein [K05403]
  IL6 (100967827): interleukin-6 isoform X2 [K05405]
  IL12A (100979574): interleukin-12 subunit alpha [K05406]
  TBK1 (100990211): serine/threonine-protein kinase TBK1 [K05410; EC 2.7.11.10]
  IRF3 (100977114): interferon regulatory factor 3 isoform X3 [K05411]
  100967539: interferon alpha-21 [K05414]
  100968231: interferon alpha-4 [K05414]
  100968579: interferon alpha-7 [K05414]
  100968923: interferon alpha-4-like [K05414]
  100969275: interferon alpha-17-like [K05414]
  100969624: interferon alpha-16 [K05414]
  100970300: interferon alpha-17-like [K05414]
  100970658: interferon alpha-14 [K05414]
  IFNA6 (100971675): interferon alpha-6 [K05414]
  100972005: interferon alpha-1/13-like [K05414]
  100972354: interferon alpha-2 [K05414]
  IFNA8 (100972691): interferon alpha-8 [K05414]
  100973049: interferon alpha-1/13 [K05414]
  100995734: interferon alpha-5 [K05414]
  117981650: interferon alpha-17 [K05414]
  117981651: interferon alpha-4-like [K05414]
  117981652: interferon alpha-7 [K05414]
  117981653: interferon alpha-7 [K05414]
  IFNB1 (100995851): interferon beta [K05415]
  IL12B (100989950): interleukin-12 subunit beta [K05425]
  IL17A (100981422): interleukin-17A [K05489]
  CXCL3 (100975544): C-X-C motif chemokine 3 [K05505]
  100976904: growth-regulated alpha protein [K05505]
  TICAM1 (100974002): TIR domain-containing adapter molecule 1 [K05842]
  SREBF1 (100974159): sterol regulatory element-binding protein 1 isoform X4 [K07197]
  PRKAA1 (100975618): 5'-AMP-activated protein kinase catalytic subunit alpha-1 isoform X2 [K07198; EC 2.7.11.31]
  PRKAA2 (100991417): 5'-AMP-activated protein kinase catalytic subunit alpha-2 [K07198; EC 2.7.11.31]
  PRKAB2 (100972311): 5'-AMP-activated protein kinase subunit beta-2 [K07199]
  PRKAB1 (100975205): 5'-AMP-activated protein kinase subunit beta-1 isoform X1 [K07199]
  PRKAG2 (100987544): 5'-AMP-activated protein kinase subunit gamma-2 isoform X1 [K07200]
  PRKAG3 (100989947): 5'-AMP-activated protein kinase subunit gamma-3 isoform X1 [K07200]
  PRKAG1 (100996156): 5'-AMP-activated protein kinase subunit gamma-1 isoform X2 [K07200]
  FOXO1 (100996020): forkhead box protein O1 [K07201]
  PPARGC1A (100990453): peroxisome proliferator-activated receptor gamma coactivator 1-alpha isoform X3 [K07202]
  IKBKB (100989390): inhibitor of nuclear factor kappa-B kinase subunit beta isoform X1 [K07209; EC 2.7.11.10]
  IKBKG (100987483): NF-kappa-B essential modulator isoform X1 [K07210]
  117977645: NF-kappa-B essential modulator-like isoform X1 [K07210]
  IKBKE (100992569): inhibitor of nuclear factor kappa-B kinase subunit epsilon isoform X1 [K07211; EC 2.7.11.10]
  PPARA (100975411): peroxisome proliferator-activated receptor alpha [K07294]
  ADIPOQ (100968516): adiponectin [K07296]
  ADIPOR1 (100967592): adiponectin receptor [K07297]
  100972242: adiponectin receptor [K07297]
  ADIPOR2 (100974124): adiponectin receptor [K07297]
  CAMKK2 (100989349): calcium/calmodulin-dependent protein kinase kinase 2 isoform X1 [K07359; EC 2.7.11.17]
  CYP2E1 (100981327): cytochrome P450 2E1 isoform X1 [K07415; EC 1.14.14.-]
  FABP1 (100982892): fatty acid-binding protein 1, liver [K08750]
  CPT1A (100969017): carnitine O-palmitoyltransferase 1, liver isoform [K08765; EC 2.3.1.21]
  FOXO3 (100976373): forkhead box protein O3 [K09408]
  ACADVL (100986379): very long chain acyl-CoA dehydrogenase [K09479; EC 1.3.8.9]
  CXCL8 (100978369): interleukin-8 [K10030]
  TLR4 (100980644): toll-like receptor 4 precursor [K10160]
  ACACA (100985436): acetyl-CoA carboxylase 1 isoform X3 [K11262; EC 6.4.1.2, 6.3.4.14, 2.1.3.15]
  SIRT1 (100984983): NAD-dependent protein deacetylase sirtuin-1 isoform X2 [K11411; EC 2.3.1.286]
  TAB3 (100977248): TGF-beta-activated kinase 1 and MAP3K7-binding protein 3 isoform X2 [K12793]
  TRA2A (100975145): transformer-2 protein homolog alpha isoform X2 [K12897]
  TRA2B (100989167): transformer-2 protein homolog beta isoform X1 [K12897]
  100970753: alcohol dehydrogenase 1/7 [K13951; EC 1.1.1.1]
  ADH1B (100971090): all-trans-retinol dehydrogenase [NAD(+)] ADH1B [K13951; EC 1.1.1.1]
  100971436: alcohol dehydrogenase 1/7 [K13951; EC 1.1.1.1]
  ADH7 (100971779): all-trans-retinol dehydrogenase [NAD(+)] ADH7 isoform X1 [K13951; EC 1.1.1.1]
  ADH6 (100970400): alcohol dehydrogenase 6 [K13952; EC 1.1.1.1]
  ADH4 (100969617): all-trans-retinol dehydrogenase [NAD(+)] ADH4 isoform X2 [K13980; EC 1.1.1.1]
  100970644: aldehyde dehydrogenase family 7 member A1 [K14085; EC 1.2.1.31, 1.2.1.8, 1.2.1.3]
  ALDH7A1 (100970731): alpha-aminoadipic semialdehyde dehydrogenase [K14085; EC 1.2.1.31, 1.2.1.8, 1.2.1.3]
  LPIN3 (100967268): phosphatidate phosphatase LPIN3 isoform X1 [K15728; EC 3.1.3.4]
  LPIN1 (100971417): phosphatidate phosphatase LPIN1 isoform X7 [K15728; EC 3.1.3.4]
  LPIN2 (100977018): phosphatidate phosphatase LPIN2 [K15728; EC 3.1.3.4]
  CPT1B (100977928): carnitine O-palmitoyltransferase 1, muscle isoform [K19523; EC 2.3.1.21]
  CPT1C (100978250): palmitoyl thioesterase CPT1C isoform X4 [K19524; EC 2.3.1.21]
  NOX4 (100974307): NADPH oxidase 4 [K21423; EC 1.6.3.-]
  117975111: NADPH oxidase 4 [K21423; EC 1.6.3.-]

This pathway is Alcoholic liver disease - Pan paniscus (bonobo).
KEGG pathway pps04936
Class: Human Diseases > Endocrine and metabolic disease
